Secondary metabolism > terpenoids > methylerythritol phosphate (MEP) pathway > 1-deoxy-D-xylulose 5-phosphate reductase (DXR)
Capsicum annuum, MapMan bin assignment (PLAZA 5.0)

Identifier: 9.1.2.3
Parent bin: Secondary metabolism > terpenoids > methylerythritol phosphate (MEP) pathway

Genes assigned to this bin (1):
- CAN.G781.11
